EMBL GEMs Acinetobacter equi 114: Transport, Outer Membrane
Organism: Acinetobacter equi 114
21 reactions and 7 genes.
The model file names no subsystems; reactions are grouped by the subsystem or pathway that their identifiers have in BiGG, VMH, KEGG or MetaCyc, so a group may be only a fragment of its pathway.

reaction | equation | compartment | EC | gene rule | PMID
3_4DHBZt2: 3,4DHBZt2 | 3,4-Dihydroxybenzoate [extracellular space] <-> 3,4-Dihydroxybenzoate [periplasm] | several | - | WP_054582179.1 | -
34DHCINMtex: DHCINM transport via diffusion  extracellular to periplasm | 3,4-Dihydroxy-trans-cinnamate [extracellular space] <-> 3,4-Dihydroxy-trans-cinnamate [periplasm] | several | - | - | -
4HBZtex: 4-Hydroxybenzoate transport (extracellular) | 4-Hydroxybenzoate [extracellular space] <-> 4-Hydroxybenzoate [periplasm] | several | - | WP_054581730.1 or WP_054582425.1 | -
ASO4tex: Arsenate transporter (extracellular to periplasm) | Arsenate [extracellular space] <-> Arsenate [periplasm] | several | - | WP_054581730.1 or WP_054582425.1 | -
BTOHtex: Butanol transport via diffusion (extracellular to periplasm) | Butanol [extracellular space] <-> Butanol [periplasm] | several | - | WP_054581730.1 or WP_054582425.1 | -
BZtex: Benzoate transport via diffusion (extracellular to periplasm) | Benzoate [extracellular space] <-> Benzoate [periplasm] | several | - | WP_054580321.1 or WP_054581730.1 or WP_054582425.1 | -
CONFRLtex: Conyferyl alcohol transport via diffusion  extracellular to periplasm | Coniferol [extracellular space] <-> Coniferol [periplasm] | several | - | - | -
CRO4tex: Cromate transport via diffusion (extracellular to periplasm) | Chromate [extracellular space] <-> Chromate [periplasm] | several | - | WP_054581730.1 or WP_054582425.1 | -
FEENTERtonex: Fe-enterobactin transport via ton system (extracellular) | Fe-enterobactin [extracellular space] + H+ [periplasm] -> H+ [cytosol] + Fe-enterobactin [periplasm] | several | - | - | -
GUAtex: Guanine transport via diffusion (extracellular to periplasm) | Guanine [extracellular space] <-> Guanine [periplasm] | several | - | WP_054581730.1 or WP_054582425.1 | -
HPAtex: 4-hydroxyphenylacetate transport via diffusion (extracellular to periplasm) | 4-Hydroxyphenylacetate [extracellular space] <-> 4-Hydroxyphenylacetate [periplasm] | several | - | - | -
K2L4Atex: KDO(2)-lipid IV A transport via vector (periplasm to extracellular) | KDO(2)-lipid IV(A) [periplasm] -> KDO(2)-lipid IV(A) [extracellular space] | several | - | - | -
PPOHtex: Propanol transport via diffusion (extracellular to periplasm) | 1-Propanol [extracellular space] <-> 1-Propanol [periplasm] | several | - | WP_054581730.1 or WP_054582425.1 | -
T4HCINNMtex: T4HCINNM transport via diffusion  extracellular to periplasm | Trans 4 Hydroxycinnamate [extracellular space] <-> Trans 4 Hydroxycinnamate [periplasm] | several | - | - | -
TOLtex: Toluene  outer membrane porin transport | Toluene [extracellular space] <-> Toluene [periplasm] | several | - | WP_054581730.1 or WP_054582425.1 | -
VANLNtex: Vanillin transport via diffusion  extracellular to periplasm | Vanillin [extracellular space] <-> Vanillin [periplasm] | several | - | - | -
VANLTtex: Vanillate transport via diffusion  extracellular to periplasm | Vanillate [extracellular space] <-> Vanillate [periplasm] | several | - | - | -
NOVBCNtex: Novobiocin transport via diffusion (extracellular to periplasm) | Novobiocin [extracellular space] <-> Novobiocin [periplasm] | several | - | none (spontaneous) | -
NOVBCNtpp: Novobiocin transport via TolC system | H+ [periplasm] + Novobiocin [periplasm] -> H+ [cytosol] + Novobiocin [extracellular space] | several | - | WP_054580119.1 and WP_054580120.1 and WP_081403429.1 | -
RFAMPtex: Rifampin transport via diffusion (extracellular to periplasm) | Rifampin [extracellular space] <-> Rifampin [periplasm] | several | - | none (spontaneous) | -
RFAMPtpp: Rifampin transport via TolC system | H+ [periplasm] + Rifampin [periplasm] -> H+ [cytosol] + Rifampin [extracellular space] | several | - | WP_054580119.1 and WP_054580120.1 and WP_081403429.1 | -

Genes: WP_054582179.1, WP_054581730.1, WP_054582425.1, WP_054580321.1, WP_054580119.1, WP_054580120.1, WP_081403429.1